RNA processing > pre-mRNA splicing > U12-type-intron-specific minor spliceosome > U11/U12 small nuclear ribonucleoprotein particle (snRNP)
Asparagus officinalis, MapMan bin assignment (PLAZA 5.0)

Identifier: 16.2.4.2
Parent bin: RNA processing > pre-mRNA splicing > U12-type-intron-specific minor spliceosome
Child terms with annotated genes: RNA processing > pre-mRNA splicing > U12-type-intron-specific minor spliceosome > U11/U12 small nuclear ribonucleoprotein particle (snRNP) > protein factor (U11/U12-20K) (1); RNA processing > pre-mRNA splicing > U12-type-intron-specific minor spliceosome > U11/U12 small nuclear ribonucleoprotein particle (snRNP) > protein factor (U11/U12-25K) (1); RNA processing > pre-mRNA splicing > U12-type-intron-specific minor spliceosome > U11/U12 small nuclear ribonucleoprotein particle (snRNP) > RNA chaperone (U11/U12-31K) (1); RNA processing > pre-mRNA splicing > U12-type-intron-specific minor spliceosome > U11/U12 small nuclear ribonucleoprotein particle (snRNP) > protein factor (U11/U12-65K) (1)

RNA processing > pre-mRNA splicing > U12-type-intron-specific minor spliceosome > U11/U12 small nuclear ribonucleoprotein particle (snRNP) > protein factor (U11/U12-20K) (1):
evm.TU.AsparagusV1_07.1163.V1.1

RNA processing > pre-mRNA splicing > U12-type-intron-specific minor spliceosome > U11/U12 small nuclear ribonucleoprotein particle (snRNP) > protein factor (U11/U12-25K) (1):
- evm.TU.AsparagusV1_04.2119.V1.1

RNA processing > pre-mRNA splicing > U12-type-intron-specific minor spliceosome > U11/U12 small nuclear ribonucleoprotein particle (snRNP) > RNA chaperone (U11/U12-31K) (1):
- evm.TU.AsparagusV1_01.714.V1.1

RNA processing > pre-mRNA splicing > U12-type-intron-specific minor spliceosome > U11/U12 small nuclear ribonucleoprotein particle (snRNP) > protein factor (U11/U12-65K) (1):
- evm.TU.AsparagusV1_07.789.V1.1
